# Thiamine metabolism - Brevibacillus borstelensis
KEGG pathway bbor00730
Organism: Brevibacillus borstelensis (Prokaryotes > Bacteria > Bacilli > Brevibacillus)
Derived from the reference map by orthology, which does not show that the pathway is active here.
Only part of this genome's gene assignments is listed here.
Class: Metabolism > Metabolism of cofactors and vitamins

Thiamine salvage pathway, HMP/HET => TMP (module M00899, complete in this genome):
(1) 5-(2-Hydroxyethyl)-4-methylthiazole => 4-Methyl-5-(2-phosphooxyethyl)thiazole. ATP + 5-(2-Hydroxyethyl)-4-methylthiazole <=> ADP + 4-Methyl-5-(2-phosphooxyethyl)thiazole (R04448, EC 2.7.1.50). Catalysed by hydroxyethylthiazole kinase: thiM (RFB14_09465).
(2) New starting compound: 4-Amino-5-hydroxymethyl-2-methylpyrimidine => 4-Amino-2-methyl-5-(phosphooxymethyl)pyrimidine. ATP + 4-Amino-5-hydroxymethyl-2-methylpyrimidine <=> ADP + 4-Amino-2-methyl-5-(phosphooxymethyl)pyrimidine (R03471, EC 2.7.1.49). Catalysed by hydroxymethylpyrimidine/phosphomethylpyrimidine kinase: thiD (RFB14_16260).
(3) 4-Amino-2-methyl-5-(phosphooxymethyl)pyrimidine => 4-Amino-5-hydroxymethyl-2-methylpyrimidine diphosphate. ATP + 4-Amino-2-methyl-5-(phosphooxymethyl)pyrimidine <=> ADP + 4-Amino-5-hydroxymethyl-2-methylpyrimidine diphosphate (R04509, EC 2.7.4.7). Catalysed by hydroxymethylpyrimidine/phosphomethylpyrimidine kinase: thiD.
(4) 4-Amino-5-hydroxymethyl-2-methylpyrimidine diphosphate + 4-Methyl-5-(2-phosphooxyethyl)thiazole => Thiamin monophosphate. 4-Amino-5-hydroxymethyl-2-methylpyrimidine diphosphate + 4-Methyl-5-(2-phosphooxyethyl)thiazole <=> Diphosphate + Thiamin monophosphate (R03223, EC 2.5.1.3). Catalysed by thiamine-phosphate pyrophosphorylase: thiE (RFB14_12250).

Thiamine biosynthesis, prokaryotes, AIR (+ DXP/glycine) => TMP/TPP (module M00895, partly present):
(1) Sulfur-carrier protein => Adenylyl-[sulfur-carrier protein]. Reaction R07459.
(2) Adenylyl-[sulfur-carrier protein] => Thiocarboxy-[sulfur-carrier protein]. [Enzyme]-S-sulfanylcysteine + Adenylyl-[sulfur-carrier protein] + Reduced acceptor <=> AMP + Thiocarboxy-[sulfur-carrier protein] + [Enzyme]-cysteine + Acceptor (R07461, EC 2.8.1.4). Catalysed by tRNA uracil 4-sulfurtransferase: thiI (RFB14_07800).
(3) New starting compound: Glycine => Iminoglycine. Glycine + Oxygen <=> Iminoglycine + Hydrogen peroxide (R07463, EC 1.4.3.19). Catalysed by glycine oxidase: thiO (RFB14_21625).
(4) 1-Deoxy-D-xylulose 5-phosphate + Iminoglycine + Thiocarboxy-[sulfur-carrier protein] => 2-[(2R,5Z)-2-Carboxy-4-methylthiazol-5(2H)-ylidene]ethyl phosphate. 1-Deoxy-D-xylulose 5-phosphate + Iminoglycine + Thiocarboxy-[sulfur-carrier protein] <=> 2-[(2R,5Z)-2-Carboxy-4-methylthiazol-5(2H)-ylidene]ethyl phosphate + Sulfur-carrier protein + 2 H2O (R10247, EC 2.8.1.10). Catalysed by thiazole synthase: RFB14_12595.
(5) 2-[(2R,5Z)-2-Carboxy-4-methylthiazol-5(2H)-ylidene]ethyl phosphate => 2-(2-Carboxy-4-methylthiazol-5-yl)ethyl phosphate. Reaction R09977.
(6) New starting compound: Aminoimidazole ribotide => 4-Amino-2-methyl-5-(phosphooxymethyl)pyrimidine. Aminoimidazole ribotide + S-Adenosyl-L-methionine <=> 4-Amino-2-methyl-5-(phosphooxymethyl)pyrimidine + 5'-Deoxyadenosine + L-Methionine + Formate + CO (R03472, EC 4.1.99.17). Catalysed by phosphomethylpyrimidine synthase: thiC (RFB14_09335).
(7) 4-Amino-2-methyl-5-(phosphooxymethyl)pyrimidine => 4-Amino-5-hydroxymethyl-2-methylpyrimidine diphosphate. Reaction R04509 (thiD), as in step 3 of module M00899.
(8) 4-Amino-5-hydroxymethyl-2-methylpyrimidine diphosphate + 2-(2-Carboxy-4-methylthiazol-5-yl)ethyl phosphate => Thiamin monophosphate. 4-Amino-5-hydroxymethyl-2-methylpyrimidine diphosphate + 2-(2-Carboxy-4-methylthiazol-5-yl)ethyl phosphate <=> Thiamin monophosphate + Diphosphate + CO2 (R10712, EC 2.5.1.3). Catalysed by thiamine-phosphate pyrophosphorylase: thiE.
(9) Thiamin monophosphate => Thiamin diphosphate. ATP + Thiamin monophosphate <=> ADP + Thiamin diphosphate (R00617, EC 2.7.4.16). Catalysed by thiamine-monophosphate kinase: thiL (RFB14_23210).

Further reactions:
- Thiamin monophosphate => Thiamine. Thiamin monophosphate + H2O <=> Thiamine + Orthophosphate (R02135, EC 3.1.3.100). Catalysed by ribosome biogenesis GTPase / thiamine phosphate phosphatase: rsgA (RFB14_06225), rsgA (RFB14_10465).
- Thiamin diphosphate => Thiamin monophosphate. Thiamin diphosphate + H2O <=> Thiamin monophosphate + Orthophosphate (R00615, EC 3.6.1.-). Catalysed by ribosome biogenesis GTPase / thiamine phosphate phosphatase: rsgA.
- Thiamine => 4-Amino-5-hydroxymethyl-2-methylpyrimidine + 5-(2-Hydroxyethyl)-4-methylthiazole. Thiamine + H2O <=> 4-Amino-5-hydroxymethyl-2-methylpyrimidine + 5-(2-Hydroxyethyl)-4-methylthiazole + H+ (R02133, EC 3.5.99.2). Catalysed by thiaminase (transcriptional activator TenA): tenA (RFB14_12605).
- 4-Amino-5-aminomethyl-2-methylpyrimidine => 4-Amino-5-hydroxymethyl-2-methylpyrimidine. 4-Amino-5-aminomethyl-2-methylpyrimidine + H2O <=> 4-Amino-5-hydroxymethyl-2-methylpyrimidine + Ammonia (R09993, EC 3.5.99.2). Catalysed by thiaminase (transcriptional activator TenA): tenA.
- D-Glyceraldehyde 3-phosphate + Pyruvate => 1-Deoxy-D-xylulose 5-phosphate. Pyruvate + D-Glyceraldehyde 3-phosphate <=> 1-Deoxy-D-xylulose 5-phosphate + CO2 (R05636, EC 2.2.1.7). Catalysed by 1-deoxy-D-xylulose-5-phosphate synthase: dxs (RFB14_15320).

Modules complete in this genome:
- Thiamine salvage pathway, HMP/HET => TMP (M00899)
